Complex: Predicted complex COQ9-GNL1-KITLG-NTNG1 and others
Organism: Homo sapiens
Complex Portal accession: CPX-21261

Components:
1. COQ9 (Ubiquinone biosynthesis protein COQ9, mitochondrial, UniProt O75208)
2. PGA4 (Pepsin A-4, UniProt P0DJD7)
3. KITLG (Kit ligand, UniProt P21583)
4. GNL1 (Guanine nucleotide-binding protein-like 1, UniProt P36915)
5. RPIA (Ribose-5-phosphate isomerase, UniProt P49247)
6. PHPT1 (14 kDa phosphohistidine phosphatase, UniProt Q9NRX4)
7. NTNG1 (Netrin-G1, UniProt Q9Y2I2)

hu.MAP: huMAP3_00244.1
Evidence: machine learning method evidence used in automatic assertion (ECO:0008004)